Cellular respiration > oxidative phosphorylation
Marchantia polymorpha, MapMan bin assignment (PLAZA 5.0)

Identifier: 2.4
Parent bin: Cellular respiration
Child terms with annotated genes: Cellular respiration > oxidative phosphorylation > NADH dehydrogenase complex (37); Cellular respiration > oxidative phosphorylation > alternative NAD(P)H dehydrogenase activities (7); Cellular respiration > oxidative phosphorylation > cytochrome c reductase complex (9); Cellular respiration > oxidative phosphorylation > cytochrome c (5); Cellular respiration > oxidative phosphorylation > cytochrome c oxidase complex (13); Cellular respiration > oxidative phosphorylation > ATP synthase complex (13)

Cellular respiration > oxidative phosphorylation > NADH dehydrogenase complex (37):
- Mapoly0103s0030
- Mapoly0008s0024
- Mapoly0004s0055
- Mapoly0042s0039
- Mapoly0052s0094
- Mapoly0155s0025
- Mapoly0005s0235
- Mapoly0052s0008
- Mapoly0058s0109
- Mapoly0006s0067
- Mapoly0019s0055
- Mapoly0012s0093
- Mapoly0036s0116
- Mapoly0005s0214
- Mapoly0011s0010
- Mapoly0008s0062
- Mapoly0153s0030
- Mapoly0001s0090
- Mapoly0001s0046
- Mapoly0051s0097
- Mapoly0044s0081
- Mapoly0002s0197
- Mapoly0079s0047
- Mapoly0055s0110
- Mapoly0148s0030
- Mapoly0006s0269
- Mapoly0011s0058
- Mapoly0005s0215
- Mapoly0108s0047
- Mapoly0186s0006
- Mapoly0119s0025
- Mapoly0086s0019
- Mapoly0142s0011
- Mapoly0053s0096
- Mapoly0023s0078
- Mapoly0111s0029
- Mapoly0103s0061

Cellular respiration > oxidative phosphorylation > alternative NAD(P)H dehydrogenase activities (7):
Mapoly0016s0007, Mapoly0019s0094, Mapoly0038s0104, Mapoly0035s0102, Mapoly0183s0011, Mapoly0009s0095, Mapoly0016s0087

Cellular respiration > oxidative phosphorylation > cytochrome c reductase complex (9):
Mapoly0020s0072, Mapoly0015s0091, Mapoly0028s0022, Mapoly0009s0206, Mapoly0022s0089, Mapoly0036s0032, Mapoly0074s0034, Mapoly0020s0108, Mapoly0186s0018

Cellular respiration > oxidative phosphorylation > cytochrome c (5):
- Mapoly0139s0022
- Mapoly0003s0021
- Mapoly0082s0002
- Mapoly0033s0089
- Mapoly0096s0064

Cellular respiration > oxidative phosphorylation > cytochrome c oxidase complex (13):
Mapoly0010s0004, Mapoly0020s0071, Mapoly0023s0103, Mapoly0032s0093, Mapoly0038s0090, Mapoly0043s0104, Mapoly0070s0059, Mapoly0075s0017, Mapoly0075s0024, Mapoly0089s0043, Mapoly0094s0071, Mapoly0098s0035, Mapoly0107s0003

Cellular respiration > oxidative phosphorylation > ATP synthase complex (13):
Mapoly0022s0127, Mapoly0004s0068, Mapoly0078s0023, Mapoly0001s0230, Mapoly0067s0021, Mapoly0003s0068, Mapoly0062s0010, Mapoly0062s0085, Mapoly0082s0043, Mapoly0058s0111, Mapoly3785s0001, Mapoly0023s0159, Mapoly0041s0112
